EMBL GEMs Lactobacillus sharpeae JCM 1186 DSM 20505, a genome-scale metabolic model of Lactobacillus sharpeae JCM 1186 DSM 20505: subsystems with one or two reactions
The model file names no subsystems; reactions are grouped by the subsystem or pathway that their identifiers have in BiGG, VMH, KEGG or MetaCyc, so a group may be only a fragment of its pathway.

Benzoate degradation
1. 3-oxoadipyl-CoA thiolase (3OXCOAT), EC 2.3.1.174
   CoA + 3-Oxoadipyl-CoA -> Acetyl-CoA + Succinyl-CoA  (cytosol)
   Genes: WP_056976132.1

Galactose metabolism
1. 6-phospho-beta-galactosidase (6PGALSZ)
   H2O + Lactose-6-phosphate -> D-Glucose + D-Galactose 6-phosphate  (cytosol)
   Genes: WP_056975789.1
2. Galactose-6-phosphate isomerase (GAL6PI)
   D-Galactose 6-phosphate <-> D-Tagatose 6-phosphate  (cytosol)
   Genes: WP_054676805.1 and WP_082403838.1

Membrane Lipid Metabolism
1. Acetyl-CoA C-acetyltransferase (ACACT1r), EC 2.3.1.9
   2 Acetyl-CoA <-> Acetoacetyl-CoA + CoA  (cytosol)
   Genes: WP_056976132.1
2. Acetyl-CoA C-acyltransferase (butanoyl-CoA) (r) (ACACT2r), EC 2.3.1.9
   Acetyl-CoA + Butanoyl-CoA <-> 3-Oxohexanoyl-CoA + CoA  (cytosol)
   Genes: WP_056976132.1

Carbohydrate Metabolism
1. Acetolactate decarboxylase (ACLDC), EC 4.1.1.5
   (S)-2-Acetolactate + H+ -> CO2 + R Acetoin  (cytosol)
   Genes: WP_056975571.1

Alternate Carbon, Butanediol Metabolism
1. Acetoin dehydrogenase (ACTD2)
   CoA + NAD+ + R Acetoin -> Acetaldehyde + Acetyl-CoA + H+ + NADH  (cytosol)

Pyruvate Met
1. Acylphosphatase (2) (ACYP_2), EC 3.6.1.7
   Acetyl phosphate + H2O -> Acetate + H+ + Phosphate  (cytosol)
   Genes: WP_054677577.1

Nucleotides
1. Adenylate kinase (d form) (ADKd)
   DAMP + DATP <-> 2 DADP  (cytosol)
   Genes: WP_056976295.1

Purine metabolism (De novo)
1. Phosphoribosylaminoimidazole carboxylase  ATP dependent (AIRC1)
   5-amino-1-(5-phospho-D-ribosyl)imidazole + ATP + CO2 + H2O -> 5-amino-1-(5-phospho-D-ribosyl)imidazole-4-carboxylate + ADP + 2 H+ + Phosphate  (cytosol)
   Genes: WP_054676886.1 and WP_054677137.1

IMP Biosynthesis
1. Phosphoribosylaminoimidazole carboxylase (AIRCr), EC 4.1.1.21
   5-amino-1-(5-phospho-D-ribosyl)imidazole + CO2 <-> 5-amino-1-(5-phospho-D-ribosyl)imidazole-4-carboxylate + H+  (cytosol)

Glycerolipid metabolism
1. Alcohol dehydrogenase  glycerol  NADP (ALCD19y), EC 1.1.1.72
   D-Glyceraldehyde + H+ + NADPH -> Glycerol + NADP+  (cytosol)
   Genes: WP_054677891.1 or WP_054680045.1

Redox Metabolism
1. Aldehyde dehydrogenase  formaldehyde  NAD (ALDD1), EC 1.2.1.46
   Formaldehyde + H2O + NAD+ -> Formate + 2 H+ + NADH  (cytosol)
   Genes: WP_056976307.1

Aromatic Compound degradation
1. Benzoate CoA ligase (BCOALIG), EC 6.2.1.25
   ATP + CoA + 4 H+ + Benzoate -> AMP + Diphosphate + Benzoyl-CoA  (cytosol)
2. Benzoylsuccinyl-CoA thiolase (BSCT)
   CoA + 4 H+ + O-Succinylbenzoyl-CoA <-> Succinyl-CoA + Benzoyl-CoA  (cytosol)

Lipid & Cell Wall Metabolism
1. CDP-Diacylglycerol pyrophostatase (Saureus) (CDAPPA_SA)
   H2O + 0.02 CDPdiacylglycerol (Saureus) -> CMP + 2 H+ + 0.02 Phosphatidate (Saureus)  (cytosol)
2. CDP-Diacylglycerol synthetase (Saureus) (DASYN_SA)
   CTP + H+ + 0.02 Phosphatidate (Saureus) <-> Diphosphate + 0.02 CDPdiacylglycerol (Saureus)  (cytosol)
   Genes: WP_056975547.1

Secondary transporters
1. Chorismate transport inout via proton symport (CHORt2)
   H+ [extracellular space] + Chorismate [extracellular space] <-> Chorismate [cytosol] + H+ [cytosol]

Purine metabolism
1. Deoxyadenosine kinase (DADNK), EC 2.7.1.76
   ATP + Deoxyadenosine -> ADP + DAMP + H+  (cytosol)
   Genes: WP_054680237.1
2. Nucleoside diphosphate kinase  ATPIDP (NDPK9), EC 2.7.4.6
   ATP + IDP -> ADP + ITP  (cytosol)
   Genes: WP_054677718.1

Phenylacetyl-CoA pathway
1. 1,2-Dihydroxy-1,2-dihydrophenylacetyl-CoA Hydratase/Isomerase/Ketothiolase complex (DHPACCOAHIT)
   CoA + 2 H2O + 1,2-Dihydroxy-1,2-dihydrophenylacetyl-CoA -> (3S)-3-Hydroxyadipyl-CoA + Acetyl-CoA + H+ + H2  (cytosol)

Fatty Acid Degradation
1. Fatty acid  CoA ligase  tetradecanoate (FACOAL140)
   ATP + CoA + Tetradecanoate (n-C14:0) -> AMP + Diphosphate + Tetradecanoyl-CoA (n-C14:0CoA)  (cytosol)
   Genes: WP_082403765.1

Fatty acid activation
1. Fatty acid  CoA ligase  hexadecanoate (FACOAL160), EC 6.2.1.3
   ATP + CoA + Hexadecanoate (n-C16:0) -> AMP + Palmitoyl-CoA (n-C16:0CoA) + Diphosphate  (cytosol)
   Genes: WP_082403765.1
2. Fatty acid  CoA ligase  octadecenoate (FACOAL181)
   ATP + CoA + Octadecenoate (n-C18:1) -> AMP + Octadecenoyl-CoA (n-C18:1CoA) + Diphosphate  (cytosol)
   Genes: WP_082403765.1

Fructose and mannose metabolism
1. D Fructose 1 phosphate D glyceraldehyde 3 phosphate lyase (FBA2), EC 4.1.2.13
   D-Fructose 1-phosphate <-> Dihydroxyacetone phosphate + D-Glyceraldehyde  (cytosol)
   Genes: WP_054680127.1

Phosphate and sulfur
1. FmnRD dependent monooxygenase  methanesulfonate (FDMO_1)
   Methanesulfonate + O2 + Flavin mononucleotide reduced -> Formaldehyde + FMN + H+ + H2O + Sulfite  (cytosol)

Energy Metabolism
1. Quinon:iron(III) oxidoreductase (FERIRDe)
   2 Fe3+ [extracellular space] + Ubiquinol [cytosol] -> 2 Fe2+ [extracellular space] + 2 H+ [extracellular space] + Ubiquinone [cytosol]

Membrane bioenergetics
1. FMN reductase  NADPH dependent (FMNRy)
   FMN + H+ + NADPH -> NADP+ + Flavin mononucleotide reduced  (cytosol)
   Genes: WP_054677037.1

Citric Acid Cycle
1. Fumarase (FUM), EC 4.2.1.2
   Fumarate + H2O <-> L-Malate  (cytosol)
2. Succinyl-CoA synthetase (ADP-forming) (SUCOAS), EC 6.2.1.5
   ATP + CoA + Succinate <-> ADP + Phosphate + Succinyl-CoA  (cytosol)

Glutamate metabolism
1. Glutamine synthetase (GLNS), EC 6.3.1.2
   ATP + L-Glutamate + Ammonium -> ADP + L-Glutamine + H+ + Phosphate  (cytosol)
   Genes: WP_054677539.1
2. Glutamate dehydrogenase (NADP) (GLUDy), EC 1.4.1.4
   L-Glutamate + H2O + NADP+ <-> 2-Oxoglutarate + H+ + NADPH + Ammonium  (cytosol)
   Genes: WP_054680698.1

Putative Transporters
1. 4-aminobutyrate/glutamate antiport (GLUABUTt7)
   4-Aminobutanoate [cytosol] + L-Glutamate [extracellular space] <-> L-Glutamate [cytosol] + 4-Aminobutanoate [extracellular space]
   Genes: WP_054676429.1

Glyoxylate and dicarboxylate metabolism
1. Glycolate oxidase (GLYCTO1), EC 1.1.3.15
   Glycolate + O2 -> Glyoxylate + Hydrogen peroxide  (cytosol)

Glutathione metabolism
1. Glutathione peridoxase (GTHPi), EC 1.11.1.9
   2 Reduced glutathione + Hydrogen peroxide -> Oxidized glutathione + 2 H2O  (cytosol)
   Genes: WP_054678940.1

Tyrosine metabolism
1. 2-hydroxyhepta-2,4-diene-1,7-dioate isomerase (HHDDI)
   2-Hydroxyhepta-2-4-dienedioate <-> 2-Oxohept-3-ene-1,7-dioate  (cytosol)
   Genes: WP_054677904.1

Vitamins and Cofactor Biosynthesis
1. 2C-methyl-D-erythritol 2,4 cyclodiphosphate dehydratase (MECDPDH4)
   2-C-methyl-D-erythritol 2,4-cyclodiphosphate + H+ + Ferredoxin (reduced form 4:2) -> 1-hydroxy-2-methyl-2-(E)-butenyl 4-diphosphate + H2O + Ferredoxin (oxidized form 4:2)  (cytosol)
2. Phosphopantothenate-cysteine ligase (PPNCL), EC 6.3.2.5
   D-4'-Phosphopantothenate + CTP + L-Cysteine -> N-((R)-4-Phosphopantothenoyl)-L-cysteine + CDP + H+ + Phosphate  (cytosol)

Nicotinate and nicotinamide metabolism
1. NAPRTase (NAPRT), EC 2.4.2.11
   H+ + Nicotinate + 5-Phospho-alpha-D-ribose 1-diphosphate -> Nicotinate D-ribonucleotide + Diphosphate  (cytosol)
   Genes: WP_056976366.1

Biomass and maintenance functions
1. Nucleoside-triphosphatase (ATP) (NTP1), EC 3.6.4.9
   ATP + H2O -> ADP + H+ + Phosphate  (cytosol)
   Genes: WP_054678169.1 or WP_054680586.1 or WP_056975335.1
2. ATP maintenance requirement (ATPM), EC 3.6.1.15, 3.6.1.3, 3.6.1.5
   ATP + H2O -> ADP + H+ + Phosphate  (cytosol)
   Genes: none (spontaneous)

Amino Acid Metabolism
1. Pyridoxal-5-phosphate synthase (PLPS)
   Glyceraldehyde 3-phosphate + L-Glutamine + Alpha-D-Ribose 5-phosphate -> L-Glutamate + H+ + 3 H2O + Phosphate + Pyridoxal 5'-phosphate  (cytosol)
2. Ornithine transacetylase (ORNTAC), EC 2.3.1.35
   N2-Acetyl-L-ornithine + L-Glutamate <-> N-Acetyl-L-glutamate + Ornithine  (cytosol)
   Genes: WP_054677893.1

TCA cycle
1. Pyruvate carboxylase (PC), EC 6.4.1.1
   ATP + Bicarbonate + Pyruvate -> ADP + H+ + Oxaloacetate + Phosphate  (cytosol)
   Genes: WP_056975404.1

Phenylalanine metabolism
1. Phenylacetyl-CoA oxygenase/reductase (PHACOAOR)
   H2 + O2 + Phenylacetyl-CoA -> 1,2-Dihydroxy-1,2-dihydrophenylacetyl-CoA  (cytosol)

NAD Metabolism
1. Purine nucleoside phosphorylase (PNP), EC 2.4.2.1
   Phosphate + N Ribosylnicotinamide C11H15N2O5 <-> H+ + Nicotinamide + Alpha-D-Ribose 1-phosphate  (cytosol)
   Genes: WP_054678445.1

Respiration
1. Polyphosphate kinase (PPK2r)
   ATP + Diphosphate -> ADP + Inorganic triphosphate  (cytosol)
   Genes: WP_056975469.1

Histidine metabolism
1. Phosphoribosylpyrophosphate synthetase (PRPPS), EC 2.7.6.1
   ATP + Alpha-D-Ribose 5-phosphate <-> AMP + H+ + 5-Phospho-alpha-D-ribose 1-diphosphate  (cytosol)
   Genes: WP_054677814.1

Pyridoxine Metabolism
1. Pyridoxal oxidase (PYDXO), EC 1.4.3.5
   2 Hydrogen peroxide + Pyridoxamine -> 2 H2O + Ammonium + 0.5 O2 + Pyridoxal  (cytosol)

Pentose and glucuronate interconversions
1. Ribitol transport in via proton symporter (Rbtt2)
   H+ [extracellular space] + Ribitol [extracellular space] -> H+ [cytosol] + Ribitol [cytosol]
2. Ribitol dehydrogenase (RBTDG), EC 1.1.1.56
   NAD+ + Ribitol <-> H+ + NADH + D-Ribulose  (cytosol)
   Genes: WP_054676984.1

Glycogen and sucrose metabolism
1. Sucrose-phosphate phosphatase (SPP), EC 3.1.3.24
   H2O + Sucrose 6-phosphate -> Phosphate + Sucrose  (cytosol)

Alanine, aspartate and glutamate metabolism
1. Serine-pyruvate aminotransferase (SPTc), EC 2.6.1.51
   Pyruvate + L-Serine <-> L-Alanine + Hydroxypyruvate  (cytosol)

Oxidoreduction of electron transfer metabolites
1. Succinyl-coA reductase (NADPH) (SSCOARy), EC 1.2.1.76
   H+ + NADPH + Succinyl-CoA <-> CoA + NADP+ + Succinic semialdehyde  (cytosol)

Glycine, serine, alanine, and threonine metabolism
1. L-allo-Threonine Aldolase (THRA2i), EC 4.1.2.5
   L-Allo-threonine -> Acetaldehyde + Glycine  (cytosol)
   Genes: WP_054675661.1
2. Threonine aldolase (THRAi), EC 4.1.2.5
   L-Threonine -> Acetaldehyde + Glycine  (cytosol)
   Genes: WP_054675661.1

Tryptophan metabolism
1. Tryptophan transaminase (TRPTA), EC 2.6.1.27
   2-Oxoglutarate + L-Tryptophan <-> L-Glutamate + Indolepyruvate  (cytosol)
   Genes: WP_054677917.1 or WP_082620464.1

Aminosugar metabolism
1. UDP-N-acetyl-D-glucosamine 2-epimerase (Hydrolysis) (UAG2EMA), EC 5.1.3.7
   H2O + UDP-N-acetyl-D-glucosamine -> N-Acetyl-D-mannosamine + H+ + UDP  (cytosol)
   Genes: WP_054678683.1